Coenzyme F0 biosynthesis in Nocardia terrae

Class: Cofactor biosynthesis. Proteins placed by automatic annotation (unreviewed entries).

Member: 5-amino-6-(D-ribitylamino)uracil--L-tyrosine 4-hydroxyphenyl transferase (EC 2.5.1.147); 7,8-didemethyl-8-hydroxy-5-deazariboflavin synthase (EC 4.3.1.32). Genes: GPX89_32035 (A0A7K1V5D0)
  5-amino-6-(D-ribitylamino)uracil + L-tyrosine + S-adenosyl-L-methionine = 5-amino-5-(4-hydroxybenzyl)-6-(D-ribitylimino)-5,6-dihydrouracil + 2-iminoacetate + 5'-deoxyadenosine + L-methionine + H(+) [RHEA:55200]
  5-amino-5-(4-hydroxybenzyl)-6-(D-ribitylimino)-5,6-dihydrouracil + S-adenosyl-L-methionine = 7,8-didemethyl-8-hydroxy-5-deazariboflavin + 5'-deoxyadenosine + L-methionine + NH4(+) + H(+) [RHEA:55204]
